Pyridoxal 5'-phosphate biosynthesis in Corynebacterium genitalium ATCC 33030

Class: Cofactor biosynthesis. Proteins placed by automatic annotation (unreviewed entries).

Member: pyridoxal 5'-phosphate synthase (glutamine hydrolyzing) (EC 4.3.3.6). Genes: pdxS (HMPREF0291_11620, D7WCT2)
  aldehydo-D-ribose 5-phosphate + D-glyceraldehyde 3-phosphate + L-glutamine = pyridoxal 5'-phosphate + L-glutamate + phosphate + 3 H2O + H(+) [RHEA:31507]
